Pentose and glucuronate interconversions - Drosophila mojavensis
KEGG pathway dmo00040
Organism: Drosophila mojavensis (Eukaryotes > Animals > Insects > Diptera)
Genes are placed on KEGG's reference pathway by orthology. The organism may not use every step.
Class: Metabolism > Carbohydrate metabolism

Glucuronate pathway (uronate pathway) (module M00014, complete in this genome):
1) UDP-glucose <=> UDP-glucuronate. UDP-glucose + H2O + 2 NAD+ <=> UDP-glucuronate + 2 NADH + 2 H+ (R00286, EC 1.1.1.22). Catalysed by UDPglucose 6-dehydrogenase: Dmoj_GI12367.
2) UDP-glucuronate <=> beta-D-Glucuronoside. UDP-glucuronate + ROH <=> UDP + beta-D-Glucuronoside (R01383, EC 2.4.1.17). Catalysed by glucuronosyltransferase: Dmoj_GI10122, Dmoj_GI10820, Dmoj_GI11420, Dmoj_GI11811, Dmoj_GI14134, Dmoj_GI14390, Dmoj_GI17058, Dmoj_GI17059, Dmoj_GI17523, Dmoj_GI18315, Dmoj_GI19212, Dmoj_GI19213, Dmoj_GI19214, Dmoj_GI20004, Dmoj_GI20943, Dmoj_GI20954, Dmoj_GI22027, Dmoj_GI22626, Dmoj_GI22627, Dmoj_GI22630, Dmoj_GI23855.
3) beta-D-Glucuronoside => D-Glucuronate. H2O + beta-D-Glucuronoside <=> D-Glucuronate + Alcohol (R01478, EC 3.2.1.31). Catalysed by beta-glucuronidase: Dmoj_GI20626, Dmoj_GI20627.
4) D-Glucuronate <=> L-Gulonate. L-Gulonate + NADP+ <=> D-Glucuronate + NADPH + H+ (R01481, EC 1.1.1.2). Catalysed by alcohol dehydrogenase (NADP+): Dmoj_GI23155.
5) L-Gulonate <=> 3-Dehydro-L-gulonate. L-Gulonate + NAD+ <=> 3-Dehydro-L-gulonate + NADH + H+ (R02640, EC 1.1.1.45). Catalysed by L-gulonate 3-dehydrogenase: Dmoj_GI10976, Dmoj_GI18410.
6) 3-Dehydro-L-gulonate <=> L-Xylulose. Reaction R01905. No gene is listed for this step.
7) L-Xylulose <=> Xylitol. Xylitol + NADP+ <=> L-Xylulose + NADPH + H+ (R01904, EC 1.1.1.10). Catalysed by L-xylulose reductase: Dmoj_GI21510.
8) Xylitol <=> D-Xylulose. Xylitol + NAD+ <=> D-Xylulose + NADH + H+ (R01896, EC 1.1.1.14). Catalysed by L-iditol 2-dehydrogenase: Dmoj_GI22934, Dmoj_GI22936, Dmoj_GI22938.
9) D-Xylulose <=> D-Xylulose 5-phosphate. ATP + D-Xylulose <=> ADP + D-Xylulose 5-phosphate (R01639, EC 2.7.1.17). Catalysed by xylulokinase: Dmoj_GI23848.

Further reactions:
* D-Glucose 1-phosphate => UDP-glucose. UTP + D-Glucose 1-phosphate <=> Diphosphate + UDP-glucose (R00289, EC 2.7.7.9). Catalysed by UTP--glucose-1-phosphate uridylyltransferase: Dmoj_GI13203.
* Xylitol <=> D-Xylose. Xylitol + NADP+ <=> D-Xylose + NADPH + H+ (R01431, EC 1.1.1.21). Catalysed by aldehyde reductase: Dmoj_GI11588, Dmoj_GI11589, Dmoj_GI12765, Dmoj_GI13068, Dmoj_GI20232.
* D-Xylose => D-Xylonolactone. D-Xylose + NADP+ <=> D-Xylonolactone + NADPH + H+ (R01430, EC 1.1.1.179). Catalysed by dihydrodiol dehydrogenase / D-xylose 1-dehydrogenase (NADP): Dmoj_GI17180, Dmoj_GI17186, Dmoj_GI17187.
* D-Ribulose 5-phosphate <=> D-Xylulose 5-phosphate (R01529, EC 5.1.3.1). Catalysed by ribulose-phosphate 3-epimerase: Dmoj_GI19203.
* D-Ribulose <=> D-Ribulose 5-phosphate. ATP + D-Ribulose <=> ADP + D-Ribulose 5-phosphate (R01526, EC 2.7.1.47). Catalysed by D-ribulokinase: Dmoj_GI12141.
* L-Arabitol <=> L-Arabinose. L-Arabitol + NAD+ <=> L-Arabinose + NADH + H+ (R01758, EC 1.1.1.21). Catalysed by aldehyde reductase: Dmoj_GI11588, Dmoj_GI11589, Dmoj_GI12765, Dmoj_GI13068, Dmoj_GI20232.
* L-Arabitol <=> L-Arabinose. L-Arabitol + NADP+ <=> L-Arabinose + NADPH + H+ (R01759, EC 1.1.1.21). Catalysed by aldehyde reductase: Dmoj_GI11588, Dmoj_GI11589, Dmoj_GI12765, Dmoj_GI13068, Dmoj_GI20232.

Compounds on the reference map, across all species:
Pyruvate; 2-Oxoglutarate; UDP-glucose; D-Glucose 1-phosphate; Glycerone phosphate; Glycerol; UDP-glucuronate; D-Xylose; D-Glucuronate; D-Ribulose 5-phosphate; 2-Dehydro-3-deoxy-D-gluconate; D-Arabinose; D-Xylulose 5-phosphate; L-Arabinose; Glycolaldehyde; D-Ribulose; D-Xylulose; L-Xylulose; D-Galacturonate; Xylitol; 2,5-Dioxopentanoate; Pectate; Ribitol; D-Lyxose; D-Xylonate; L-Ribulose; D-Mannonate; L-Arabitol; D-Tagaturonate; 3-Dehydro-L-gulonate; Pectin; CDP-ribitol; L-Gulonate; D-Altronate; D-Fructuronate; D-Ribitol 5-phosphate; L-Ribulose 5-phosphate; L-Lyxose; D-Arabitol; D-Xylonolactone; Digalacturonate; L-Glyceraldehyde; D-Xylono-1,4-lactone; beta-D-Glucuronoside; L-Xylulose 5-phosphate; 2-Dehydro-3-deoxy-D-xylonate; 5-Dehydro-4-deoxy-D-glucuronate; (4S)-4,6-Dihydroxy-2,5-dioxohexanoate; (4R,5S)-4,5,6-Trihydroxy-2,3-dioxohexanoate; D-Glucuronate 1-phosphate; L-Xylonate; L-Lyxonate; 4-(4-Deoxy-alpha-D-gluc-4-enuronosyl)-D-galacturonate; L-Xylulose 1-phosphate; 3-Dehydro-L-gulonate 6-phosphate; L-Galactonate; 2-Dehydro-3-deoxy-L-galactonate; D-Ribulose 1-phosphate; 4-Deoxy-L-threo-hex-4-enopyranuronate

Modules complete in this genome:
* Glucuronate pathway (uronate pathway) (M00014)

Related pathways:
* Glycolysis / Gluconeogenesis; Citrate cycle (TCA cycle); Pentose phosphate pathway; Galactose metabolism; Ascorbate and aldarate metabolism; Starch and sucrose metabolism; Amino sugar and nucleotide sugar metabolism; Glycerolipid metabolism; Inositol phosphate metabolism; Riboflavin metabolism
